Pathway: Folate biosynthesis - Hyphobacterium sp. CCMP332
KEGG pathway hyt00790
Organism: Hyphobacterium sp. CCMP332 (Prokaryotes > Bacteria > Alphaproteobacteria > Hyphobacterium)
The steps and any description are KEGG's general ones. This genome's genes are matched to them by orthology.
Class: Metabolism > Metabolism of cofactors and vitamins

Tetrahydrofolate biosynthesis, GTP => THF (module M00126, complete in this genome):
Step 1: GTP => Formamidopyrimidine nucleoside triphosphate. GTP + H2O <=> Formamidopyrimidine nucleoside triphosphate (R00428, EC 3.5.4.16). Catalysed by GTP cyclohydrolase IA: folE (HXX25_00670).
Step 2: Formamidopyrimidine nucleoside triphosphate => 2,5-Diaminopyrimidine nucleoside triphosphate. Formamidopyrimidine nucleoside triphosphate + H2O <=> 2,5-Diaminopyrimidine nucleoside triphosphate + Formate (R05046, EC 3.5.4.16). Catalysed by GTP cyclohydrolase IA: folE.
Step 3: 2,5-Diaminopyrimidine nucleoside triphosphate <=> 2,5-Diamino-6-(5'-triphosphoryl-3',4'-trihydroxy-2'-oxopentyl)-amino-4-oxopyrimidine (R05048, EC 3.5.4.16). Catalysed by GTP cyclohydrolase IA: folE.
Step 4: 2,5-Diamino-6-(5'-triphosphoryl-3',4'-trihydroxy-2'-oxopentyl)-amino-4-oxopyrimidine => 7,8-Dihydroneopterin 3'-triphosphate. 7,8-Dihydroneopterin 3'-triphosphate + H2O <=> 2,5-Diamino-6-(5'-triphosphoryl-3',4'-trihydroxy-2'-oxopentyl)-amino-4-oxopyrimidine (R04639, EC 3.5.4.16). Catalysed by GTP cyclohydrolase IA: folE.
Step 5: 7,8-Dihydroneopterin 3'-triphosphate => Dihydroneopterin phosphate. Reaction R04638. No gene is listed for this step.
Step 6: Dihydroneopterin phosphate => 7,8-Dihydroneopterin. Reaction R04621. No gene is listed for this step.
Alternative to steps 5-6: 7,8-Dihydroneopterin 3'-triphosphate => 7,8-Dihydroneopterin. 7,8-Dihydroneopterin 3'-triphosphate + 3 H2O <=> 7,8-Dihydroneopterin + 3 Orthophosphate (R04620, EC 3.1.3.1). Catalysed by alkaline phosphatase D: HXX25_09565, HXX25_12740.
Step 7: 7,8-Dihydroneopterin => 6-(Hydroxymethyl)-7,8-dihydropterin. 7,8-Dihydroneopterin <=> Glycolaldehyde + 6-(Hydroxymethyl)-7,8-dihydropterin (R03504, EC 4.1.2.25). Catalysed by 7,8-dihydroneopterin aldolase/epimerase/oxygenase: HXX25_01790.
Step 8: 6-(Hydroxymethyl)-7,8-dihydropterin => 6-Hydroxymethyl-7,8-dihydropterin diphosphate. ATP + 6-(Hydroxymethyl)-7,8-dihydropterin <=> AMP + 6-Hydroxymethyl-7,8-dihydropterin diphosphate (R03503, EC 2.7.6.3). Catalysed by 2-amino-4-hydroxy-6-hydroxymethyldihydropteridine diphosphokinase: folK (HXX25_05330).
Step 9: From the product of step 7: 6-(Hydroxymethyl)-7,8-dihydropterin => Dihydropteroate. 6-(Hydroxymethyl)-7,8-dihydropterin + 4-Aminobenzoate <=> Dihydropteroate + H2O (R03066, EC 2.5.1.15). Catalysed by dihydropteroate synthase: folP (HXX25_00395).
Step 10: From the product of step 8: 6-Hydroxymethyl-7,8-dihydropterin diphosphate => Dihydropteroate. 6-Hydroxymethyl-7,8-dihydropterin diphosphate + 4-Aminobenzoate <=> Diphosphate + Dihydropteroate (R03067, EC 2.5.1.15). Catalysed by dihydropteroate synthase: folP.
Step 11: Dihydropteroate => Dihydrofolate. ATP + Dihydropteroate + L-Glutamate <=> ADP + Orthophosphate + Dihydrofolate (R02237, EC 6.3.2.12, 6.3.2.17). Catalysed by dihydrofolate synthase / folylpolyglutamate synthase: HXX25_12625.
Step 12: Dihydrofolate <=> Tetrahydrofolate. Tetrahydrofolate + NAD+ <=> Dihydrofolate + NADH + H+ (R00936, EC 1.5.1.3). Catalysed by dihydrofolate reductase: HXX25_02420. Alternatively: Tetrahydrofolate + NADP+ <=> Dihydrofolate + NADPH + H+ (R00939, EC 1.5.1.3). Catalysed by dihydrofolate reductase: HXX25_02420.

PreQ1 biosynthesis, GTP => 7-Aminomethyl-7-deazaguanine (module M00988, complete in this genome):
Step 1: GTP => Formamidopyrimidine nucleoside triphosphate. Reaction R00428 (folE), as in step 1 of module M00126.
Step 2: Formamidopyrimidine nucleoside triphosphate => 2,5-Diaminopyrimidine nucleoside triphosphate. Reaction R05046 (folE), as in step 2 of module M00126.
Step 3: 2,5-Diaminopyrimidine nucleoside triphosphate => 2,5-Diamino-6-(5'-triphosphoryl-3',4'-trihydroxy-2'-oxopentyl)-amino-4-oxopyrimidine. Reaction R05048 (folE), as in step 3 of module M00126.
Step 4: 2,5-Diamino-6-(5'-triphosphoryl-3',4'-trihydroxy-2'-oxopentyl)-amino-4-oxopyrimidine => 7,8-Dihydroneopterin 3'-triphosphate. Reaction R04639 (folE), as in step 4 of module M00126.
Step 5: 7,8-Dihydroneopterin 3'-triphosphate => 6-Carboxy-5,6,7,8-tetrahydropterin. 7,8-Dihydroneopterin 3'-triphosphate + H2O <=> 6-Carboxy-5,6,7,8-tetrahydropterin + Acetaldehyde + Triphosphate (R09959, EC 4.1.2.50). Catalysed by 6-pyruvoyltetrahydropterin/6-carboxytetrahydropterin synthase: HXX25_01825.
Step 6: 6-Carboxy-5,6,7,8-tetrahydropterin => 7-Carboxy-7-carbaguanine. 6-Carboxy-5,6,7,8-tetrahydropterin <=> 7-Carboxy-7-carbaguanine + Ammonia (R10002, EC 4.3.99.3). Catalysed by 7-carboxy-7-deazaguanine synthase: queE (HXX25_01540).
Step 7: 7-Carboxy-7-carbaguanine => 7-Cyano-7-carbaguanine. 2 ATP + Ammonia + 7-Carboxy-7-carbaguanine <=> 2 AMP + 2 Diphosphate + 7-Cyano-7-carbaguanine (R09978, EC 6.3.4.20). Catalysed by 7-cyano-7-deazaguanine synthase: queC (HXX25_01535).
Step 8: 7-Cyano-7-carbaguanine => 7-Aminomethyl-7-carbaguanine. 7-Aminomethyl-7-carbaguanine + 2 NADP+ <=> 7-Cyano-7-carbaguanine + 2 NADPH + 2 H+ (R07605, EC 1.7.1.13). Catalysed by 7-cyano-7-deazaguanine reductase: queF (HXX25_03205).

Molybdenum cofactor biosynthesis, GTP => molybdenum cofactor (module M00880, complete in this genome):
Step 1: GTP => (8S)-3',8-Cyclo-7,8-dihydroguanosine 5'-triphosphate. GTP + S-Adenosyl-L-methionine + Reduced acceptor <=> (8S)-3',8-Cyclo-7,8-dihydroguanosine 5'-triphosphate + 5'-Deoxyadenosine + L-Methionine + Acceptor (R09394, EC 4.1.99.22). Catalysed by GTP 3',8-cyclase: moaA (HXX25_10105).
Step 2: (8S)-3',8-Cyclo-7,8-dihydroguanosine 5'-triphosphate => Precursor Z. (8S)-3',8-Cyclo-7,8-dihydroguanosine 5'-triphosphate + H2O <=> Precursor Z + Diphosphate (R11372, EC 4.6.1.17). Catalysed by cyclic pyranopterin monophosphate synthase: moaC (HXX25_10125).
Step 3: Precursor Z => Molybdopterin. Precursor Z + 2 Thiocarboxy-[sulfur-carrier protein] <=> Molybdopterin + 2 Sulfur-carrier protein (R09395, EC 2.8.1.12). Catalysed by molybdopterin synthase catalytic subunit: HXX25_10115.
Step 4: Molybdopterin => Adenylated molybdopterin. ATP + Molybdopterin <=> Diphosphate + Adenylated molybdopterin (R09726, EC 2.7.7.75). Catalysed by molybdopterin adenylyltransferase: HXX25_10120.
Step 5: Adenylated molybdopterin => Molybdoenzyme molybdenum cofactor. Adenylated molybdopterin + Molybdate <=> Molybdoenzyme molybdenum cofactor + AMP + H2O (R09735, EC 2.10.1.1). Catalysed by molybdopterin molybdotransferase: HXX25_10130.

Further reactions:
GTP => 2,5-Diamino-6-(5-phospho-D-ribosylamino)pyrimidin-4(3H)-one. GTP + 4 H2O <=> Formate + 2,5-Diamino-6-(5-phospho-D-ribosylamino)pyrimidin-4(3H)-one + 2 Orthophosphate (R00425, EC 3.5.4.25). Catalysed by 3,4-dihydroxy 2-butanone 4-phosphate synthase / GTP cyclohydrolase II: ribB (HXX25_05150).
7,8-Dihydroneopterin 3'-triphosphate => 6-Pyruvoyltetrahydropterin. 7,8-Dihydroneopterin 3'-triphosphate <=> 6-Pyruvoyltetrahydropterin + Triphosphate (R04286, EC 4.2.3.12). Catalysed by 6-pyruvoyltetrahydropterin/6-carboxytetrahydropterin synthase: HXX25_01825.
7,8-Dihydroneopterin => 7,8-Dihydroxanthopterin. 7,8-Dihydroneopterin + Oxygen <=> 7,8-Dihydroxanthopterin + Formate + Glycolaldehyde (R11037, EC 1.13.11.81). Catalysed by 7,8-dihydroneopterin aldolase/epimerase/oxygenase: HXX25_01790.
7,8-Dihydroneopterin <=> 7,8-Dihydromonapterin (R11073, EC 5.1.99.8). Catalysed by 7,8-dihydroneopterin aldolase/epimerase/oxygenase: HXX25_01790.
Dihydrofolate <=> Folate. Dihydrofolate + NAD+ <=> Folate + NADH + H+ (R02235, EC 1.5.1.3). Catalysed by dihydrofolate reductase: HXX25_02420.
Folate => Tetrahydrofolate. Tetrahydrofolate + 2 NAD+ <=> Folate + 2 NADH + 2 H+ (R00937, EC 1.5.1.3). Catalysed by dihydrofolate reductase: HXX25_02420.
Tetrahydrofolate <=> THF-L-glutamate. ATP + Tetrahydrofolate + L-Glutamate <=> ADP + Orthophosphate + THF-L-glutamate (R00942, EC 6.3.2.17). Catalysed by dihydrofolate synthase / folylpolyglutamate synthase: HXX25_12625.
Folate => Tetrahydrofolate. Tetrahydrofolate + 2 NADP+ <=> Folate + 2 NADPH + 2 H+ (R00940, EC 1.5.1.3). Catalysed by dihydrofolate reductase: HXX25_02420.
Dihydrofolate <=> Folate. Dihydrofolate + NADP+ <=> Folate + NADPH + H+ (R02236, EC 1.5.1.3). Catalysed by dihydrofolate reductase: HXX25_02420.
Tetrahydrobiopterin => 4a-Hydroxytetrahydrobiopterin. L-Phenylalanine + Tetrahydrobiopterin + Oxygen <=> L-Tyrosine + 4a-Hydroxytetrahydrobiopterin (R07211, EC 1.14.16.1). Catalysed by phenylalanine-4-hydroxylase: HXX25_01795.
4a-Hydroxytetrahydrobiopterin => Dihydrobiopterin. 4a-Hydroxytetrahydrobiopterin <=> Dihydrobiopterin + H2O (R04734, EC 4.2.1.96). Catalysed by 4a-hydroxytetrahydrobiopterin dehydratase: HXX25_12450.
7,8-Dihydrobiopterin => Tetrahydrobiopterin. Tetrahydrobiopterin + NADP+ <=> 7,8-Dihydrobiopterin + NADPH + H+ (R11765, EC 1.5.1.3). Catalysed by dihydrofolate reductase: HXX25_02420.
Chorismate => 4-Amino-4-deoxychorismate. Chorismate + L-Glutamine <=> 4-Amino-4-deoxychorismate + L-Glutamate (R01716, EC 2.6.1.85). Catalysed by para-aminobenzoate synthetase component I: HXX25_09150.
4-Amino-4-deoxychorismate => 4-Aminobenzoate. 4-Amino-4-deoxychorismate <=> 4-Aminobenzoate + Pyruvate (R05553, EC 4.1.3.38). Catalysed by 4-amino-4-deoxychorismate lyase: HXX25_09145.
THF-polyglutamate <=> THF-polyglutamate. ATP + THF-polyglutamate(n) + L-Glutamate <=> ADP + Orthophosphate + THF-polyglutamate(n+1) (R04241, EC 6.3.2.17). Catalysed by dihydrofolate synthase / folylpolyglutamate synthase: HXX25_12625.

Modules complete in this genome:
Tetrahydrofolate biosynthesis, GTP => THF (M00126)
Molybdenum cofactor biosynthesis, GTP => molybdenum cofactor (M00880)
PreQ1 biosynthesis, GTP => 7-Aminomethyl-7-deazaguanine (M00988)
